Pyridoxal 5'-phosphate biosynthesis in Corynebacterium hindlerae

Class: Cofactor biosynthesis. Proteins placed by automatic annotation (unreviewed entries).

Member: pyridoxal 5'-phosphate synthase (glutamine hydrolyzing) (EC 4.3.3.6). Genes: pdxS (HW450_01315, A0A7G5FFP1)
  aldehydo-D-ribose 5-phosphate + D-glyceraldehyde 3-phosphate + L-glutamine = pyridoxal 5'-phosphate + L-glutamate + phosphate + 3 H2O + H(+) [RHEA:31507]
Member: pyridoxal 5'-phosphate synthase (glutamine hydrolyzing) (EC 4.3.3.6); glutaminase (EC 3.5.1.2). Genes: pdxT (HW450_01300, A0A7G5FFN8)
  aldehydo-D-ribose 5-phosphate + D-glyceraldehyde 3-phosphate + L-glutamine = pyridoxal 5'-phosphate + L-glutamate + phosphate + 3 H2O + H(+) [RHEA:31507]
  L-glutamine + H2O = L-glutamate + NH4(+) [RHEA:15889]
